Organism: Pasteurella dagmatis ATCC 43325. Proteins placed by automatic annotation (unreviewed entries).

Member: N-acetylglucosamine kinase (EC 2.7.1.59). Genes: nagK (HMPREF0621_1596, C9PRH2)
  N-acetyl-D-glucosamine + ATP = N-acetyl-D-glucosamine 6-phosphate + ADP + H(+) [RHEA:17417]
Member: anhydro-N-acetylmuramic acid kinase (EC 2.7.1.170). Genes: anmK (HMPREF0621_1890, C9PSB6)
  1,6-anhydro-N-acetyl-beta-muramate + ATP + H2O = N-acetyl-D-muramate 6-phosphate + ADP + H(+) [RHEA:24952]
Member: N-acetylmuramic acid 6-phosphate etherase (EC 4.2.1.126). Genes: murQ (HMPREF0621_2011, C9PSN7)
  N-acetyl-D-muramate 6-phosphate + H2O = N-acetyl-D-glucosamine 6-phosphate + (R)-lactate [RHEA:26410]
Member: UDP-N-acetylmuramate L-alanyl-gamma-D-glutamyl-meso-2,6-diaminoheptanedioate ligase (EC 6.3.2.45). Genes: mpl (HMPREF0621_0400, C9PN26)
  UDP-N-acetyl-alpha-D-muramate + L-alanyl-gamma-D-glutamyl-meso-2,6-diaminopimelate + ATP = UDP-N-acetyl-alpha-D-muramoyl-L-alanyl-gamma-D-glutamyl-meso-2,6-diaminopimelate + ADP + phosphate + H(+) [RHEA:29563]
Other members. Genes: nagZ (HMPREF0621_1109, C9PQ35)

Pathway: peptidoglycan recycling (cell wall biogenesis) in Pasteurella dagmatis ATCC 43325.
